A KEGG organism pathway
Organism: Thiorhodovibrio winogradskyi (Prokaryotes > Bacteria > other Gammaproteobacteria > Thiorhodovibrio)
Genes are placed on KEGG's reference pathway by orthology. The organism may not use every step.

Reactions:
Nitrogen => Ammonia. 16 ATP + Nitrogen + 8 Reduced ferredoxin + 8 H+ + 16 H2O <=> 16 Orthophosphate + 16 ADP + 8 Oxidized ferredoxin + 2 Ammonia + Hydrogen (R05185, EC 1.18.6.1). Catalysed by nitrogenase molybdenum-iron protein alpha chain: nifD_2 (Thiowin_04854); nitrogenase iron protein NifH: nifH1_2 (Thiowin_04855); nitrogenase molybdenum-iron protein beta chain: nifK_2 (Thiowin_04853).
Nitrite => Ammonia. Ammonia + 2 H2O + 6 Ferricytochrome c <=> Nitrite + 6 Ferrocytochrome c + 6 H+ (R05712, EC 1.7.2.2). Catalysed by nitrite reductase (cytochrome c-552): nrfA (Thiowin_03140); cytochrome c nitrite reductase small subunit: nrfH (Thiowin_03139).
Ammonia => L-Glutamine. ATP + L-Glutamate + Ammonia <=> ADP + Orthophosphate + L-Glutamine (R00253, EC 6.3.1.2). Catalysed by glutamine synthetase: glnA (Thiowin_04786).
L-Glutamine => L-Glutamate. 2 L-Glutamate + 2 Oxidized ferredoxin <=> L-Glutamine + 2-Oxoglutarate + 2 Reduced ferredoxin + 2 H+ (R00021, EC 1.4.7.1). Catalysed by glutamate synthase (ferredoxin): gltB (Thiowin_04758).
L-Glutamate <=> Ammonia. L-Glutamate + NAD+ + H2O <=> 2-Oxoglutarate + Ammonia + NADH + H+ (R00243, EC 1.4.1.3). Catalysed by glutamate dehydrogenase (NAD(P)+): gdhA (Thiowin_01375).
L-Glutamate <=> Ammonia. L-Glutamate + NADP+ + H2O <=> 2-Oxoglutarate + Ammonia + NADPH + H+ (R00248, EC 1.4.1.13, 1.4.1.3). Catalysed by glutamate dehydrogenase (NAD(P)+): gdhA; glutamate synthase (NADPH) small chain: gltD (Thiowin_04759).
L-Glutamine => L-Glutamate. 2 L-Glutamate + NADP+ <=> L-Glutamine + 2-Oxoglutarate + NADPH + H+ (R00114, EC 1.4.1.13). Catalysed by glutamate synthase (NADPH) small chain: gltD.
Hydroxylamine => Ammonia. Ammonia + NAD+ + H2O <=> Hydroxylamine + NADH + H+ (R00143, EC 1.7.99.1). Catalysed by hydroxylamine reductase: hcp (Thiowin_04302).

This pathway is Nitrogen metabolism - Thiorhodovibrio winogradskyi.
KEGG pathway twg00910
Class: Metabolism > Energy metabolism

Modules complete in this genome:
Nitrogen fixation, nitrogen => ammonia (M00175)
